Organism: Homo sapiens
Evidence: text mining, prediction, high-throughput screens or automatic expansion of pathway diagrams; not curated as such by hand

Text-mined or predicted regulation:
1. SP3 (Transcription factor Sp3) induces transcription of [this gene product] [ExTRI, GEREDB; PMID 15338456, 15864531]
2. CEBPE (CCAAT/enhancer-binding protein epsilon) represses transcription of [this gene product] [GEREDB; PMID 17183659]
3. DDIT3 (DNA damage-inducible transcript 3 protein) represses transcription of [this gene product] [GEREDB; PMID 12437985]
4. DDIT3 (DDIT3 upstream open reading frame protein) represses transcription of [this gene product] [GEREDB; PMID 12437985]
5. DNMT1 (DNA (cytosine-5)-methyltransferase 1) induces transcription of [this gene product] [ExTRI; PMID 12504108]
6. ESR1 (Estrogen receptor) induces transcription of [this gene product] [ExTRI; PMID 16740979]
7. FOSB+JUN complex induces transcription of [this gene product] [ExTRI; PMID 19473519]
8. FOSB+JUNB complex induces transcription of [this gene product] [ExTRI; PMID 19473519]
9. FOSB+JUND complex induces transcription of [this gene product] [ExTRI; PMID 19473519]
10. FOSL1+JUN complex induces transcription of [this gene product] [ExTRI; PMID 19473519]
11. FOSL1+JUNB complex induces transcription of [this gene product] [ExTRI; PMID 19473519]
12. FOSL1+JUND complex induces transcription of [this gene product] [ExTRI; PMID 19473519]
13. FOSL2+JUN complex induces transcription of [this gene product] [ExTRI; PMID 19473519]
14. FOSL2+JUNB complex induces transcription of [this gene product] [ExTRI; PMID 19473519]
15. FOSL2+JUND complex induces transcription of [this gene product] [ExTRI; PMID 19473519]
16. FOS+JUN complex induces transcription of [this gene product] [ExTRI; PMID 19473519]
17. FOS+JUNB complex induces transcription of [this gene product] [ExTRI; PMID 19473519]
18. FOS+JUND complex induces transcription of [this gene product] [ExTRI; PMID 19473519]
19. JUN complex induces transcription of [this gene product] [ExTRI; PMID 19473519]
20. JUNB complex induces transcription of [this gene product] [ExTRI; PMID 19473519]
21. JUNB+JUND complex induces transcription of [this gene product] [ExTRI; PMID 19473519]
22. JUND complex induces transcription of [this gene product] [ExTRI; PMID 19473519]
23. JUN+JUNB complex induces transcription of [this gene product] [ExTRI; PMID 19473519]
24. JUN+JUND complex induces transcription of [this gene product] [ExTRI; PMID 19473519]
25. NFKB1 complex induces transcription of [this gene product] [ExTRI; PMID 20506172]
26. NFKB1+NFKB2 complex induces transcription of [this gene product] [ExTRI; PMID 20506172]
27. NFKB1+REL complex induces transcription of [this gene product] [ExTRI; PMID 20506172]
28. NFKB1+RELA complex induces transcription of [this gene product] [ExTRI; PMID 20506172]
29. NFKB1+RELB complex induces transcription of [this gene product] [ExTRI; PMID 20506172]
30. NFKB2 complex induces transcription of [this gene product] [ExTRI; PMID 20506172]
31. NFKB2+REL complex induces transcription of [this gene product] [ExTRI; PMID 20506172]
32. NFKB2+RELA complex induces transcription of [this gene product] [ExTRI; PMID 20506172]
33. NFKB2+RELB complex induces transcription of [this gene product] [ExTRI; PMID 20506172]
34. PAX3 (Paired box protein Pax-3) induces transcription of [this gene product] [ExTRI; PMID 15338456]
35. POU2F2 (POU domain, class 2, transcription factor 2) induces transcription of [this gene product] [ExTRI, GEREDB; PMID 17107342]
36. REL complex induces transcription of [this gene product] [ExTRI; PMID 20506172]
37. RELA complex induces transcription of [this gene product] [ExTRI; PMID 20506172]
38. RELA+RELB complex induces transcription of [this gene product] [ExTRI; PMID 20506172]
39. RELB complex induces transcription of [this gene product] [ExTRI; PMID 20506172]
40. REL+RELA complex induces transcription of [this gene product] [ExTRI; PMID 20506172]
41. REL+RELB complex induces transcription of [this gene product] [ExTRI; PMID 20506172]
42. Transcription factors without a cited paper, each regulates transcription of [this gene product]: AR, CREB1 [RegNetwork, TRED, DoRothEA confidence D]; FOS [PAZAR, DoRothEA confidence D]

Target: RETN
Identifier: Q9HD89
Protein name: Resistin